Organism: Tritonibacter horizontis. Proteins placed by automatic annotation (unreviewed entries).

Member: glucose-6-phosphate isomerase (EC 5.3.1.9). Genes: pgi (TRIHO_46060, A0A132BQQ5)
  alpha-D-glucose 6-phosphate = beta-D-fructose 6-phosphate [RHEA:11816]
Member: triose-phosphate isomerase (EC 5.3.1.1). Genes: tpiA (TRIHO_28900, A0A132BW17)
  D-glyceraldehyde 3-phosphate = dihydroxyacetone phosphate [RHEA:18585]
Member: phosphoenolpyruvate carboxykinase (ATP) (EC 4.1.1.49). Genes: pckA (TRIHO_41840, A0A132BRK4)
  oxaloacetate + ATP = phosphoenolpyruvate + ADP + CO2 [RHEA:18617]
Member: pyruvate carboxylase (EC 6.4.1.1). Genes: cfiB (TRIHO_06720, A0A132C2X0)
  hydrogencarbonate + pyruvate + ATP = oxaloacetate + ADP + phosphate + H(+) [RHEA:20844]

Pathway: gluconeogenesis (carbohydrate biosynthesis) in Tritonibacter horizontis.
